Organism: Corynebacterium otitidis ATCC 51513. Proteins placed by automatic annotation (unreviewed entries).

Other members. Genes: HMPREF9719_01154 (K0YQU7)

Pathway: dTDP-L-rhamnose biosynthesis (carbohydrate biosynthesis) in Corynebacterium otitidis ATCC 51513.
